One subsystem of phaeogem Undaria pinnatifida, a genome-scale metabolic model of Undaria pinnatifida: 7 reactions and 14 genes.

1. L-Aspartate-4-semialdehyde:NADP+ oxidoreductase (phosphorylating)
   L-aspartate 4-semialdehyde + phosphate + NADP+ ⇌ L-aspartyl-4-phosphate + NADPH + H+  (cytosol)
   Genes: UNPIN0548CG0090 and UNPIN0501CG0010

2. ATP:L-aspartate 4-phosphotransferase
   L-aspartate + ATP → L-aspartyl-4-phosphate + ADP  (cytosol)
   Genes: (UNPIN1303CG0010) or (UNPIN0007CG0460)

3. LL-2,6-Diaminoheptanedioate 2-epimerase
   L,L-diaminopimelate ⇌ meso-diaminopimelate  (cytosol)
   Genes: UNPIN0030CG0230

4. meso-2,6-Diaminoheptanedioate carboxy-lyase
   meso-diaminopimelate + H+ → L-lysine + CO2  (cytosol)
   Genes: (UNPIN0327CG0230) or (UNPIN0704CG0060)

5. L-Aspartate-4-semialdehyde hydro-lyase (adding pyruvate and
   pyruvate + L-aspartate 4-semialdehyde → (2S,4S)-4-hydroxy-2,3,4,5-tetrahydrodipicolinate + H2O + H+  (cytosol)
   Genes: (UNPIN1520CG0010) or (UNPIN0211CG0170)

6. RXN-14014
   (2S,4S)-4-hydroxy-2,3,4,5-tetrahydrodipicolinate + NAD(P)H + H+ → (S)-2,3,4,5-tetrahydrodipicolinate + NAD(P)+ + H2O  (cytosol)
   Genes: UNPIN0036CG0220

7. N-Succinyl-L-2,6-diaminoheptanedioate:2-ocoglytarate
   L-glutamate + N-succinyl-2-amino-6-ketopimelate → 2-oxoglutarate + N-succinyl-L,L-2,6-diaminopimelate  (cytosol)
   Genes: (UNPIN0548CG0050) or (UNPIN0548CG0080) or (UNPIN0031CG0020) or (UNPIN0548CG0050 and UNPIN0548CG0080) or (UNPIN0068CG0110)

Subsystem: L-lysine biosynthesis I